Peptidoglycan biosynthesis in Gordonia sp. KTR9
Subsystem of Path2Models BMID000000142228, a genome-scale metabolic model of Gordonia sp. KTR9. It holds 14 reactions and 11 genes.
The model assigns no subsystems; reactions are grouped by the KEGG pathway of their KEGG reaction, so a group may be only a fragment of its pathway. Arrows are two-way because the pipeline did not curate directions.

reaction | equation | compartment | EC | gene rule | PMID
MNXR5251_i: UDP-N-acetylmuramoyl-L-alanyl-D-glutamyl-meso-2,6-diaminoheptanedioate:D-alanyl-D-alanine ligase(ADP-forming) | H(+) + UDP-N-acetylmuramoyl-L-alanyl-D-glutamyl-6-carboxy-L-lysyl-D-alanyl-D-alanine + ADP + phosphate <=> UDP-N-acetylmuramoyl-L-alanyl-D-gamma-glutamyl-meso-2,6-diaminoheptanedioate(4-) + ATP + D-alanyl-D-alanine | intracellular | 6.3.2.10, 6.3.2.15 | KTR9_0339 | -
MNXR614_i: D-alanine:D-alanine ligase (ADP-forming) | H(+) + D-alanyl-D-alanine + ADP + phosphate <=> 2 D-alanine zwitterion + ATP | intracellular | 6.3.2.4 | KTR9_0338 | -
MNXR56012_i: UDP-N-acetylmuramoyl-L-alanyl-D-glutamyl-L-lysine:alanyl-D-alanine ligase (ADP-forming) | H(+) + ADP + UDP-N-acetyl-alpha-D-muramoyl-L-alanyl-gamma-D-glutamyl-L-lysyl-D-alanyl-D-alanine + phosphate <=> ATP + D-alanyl-D-alanine + UDP-N-acetylmuramoyl-L-alanyl-D-gamma-glutamyl-L-lysine(3-) | intracellular | 6.3.2.10 | KTR9_0339 | -
MNXR5186_i: UDP-N-acetylmuramoyl-L-alanyl-D-glutamate:(L)-meso-2,6-diaminoheptanedioate gamma-ligase (ADP-forming) | H(+) + UDP-N-acetylmuramoyl-L-alanyl-D-gamma-glutamyl-meso-2,6-diaminoheptanedioate(4-) + ADP + phosphate <=> ATP + meso-2,6-diaminopimelic acid dizwitterion + UDP-N-acetylmuramoyl-L-alanyl-D-glutamate(4-) | intracellular | 6.3.2.13 | KTR9_3013 or KTR9_4048 | -
MNXR5205_i: UDP-N-acetylmuramoyl-L-alanine:D-glutamate ligase(ADP-forming) | H(+) + ADP + phosphate + UDP-N-acetylmuramoyl-L-alanyl-D-glutamate(4-) <=> UDP-N-acetylmuramoyl-L-alaninate(3-) + ATP + D-glutamate | intracellular | 6.3.2.9 | KTR9_3010 | -
MNXR55986_i: UDP-N-acetylmuramate:L-alanine ligase (ADP-forming) | H(+) + UDP-N-acetylmuramoyl-L-alaninate(3-) + ADP + phosphate <=> ATP + L-alanine zwitterion + UDP-N-acetyl-alpha-D-muramate | intracellular | 6.3.2.8 | KTR9_3007 | -
MNXR56251_i: UDP-N-acetylmuramate:NADP+ oxidoreductase | H(+) + NADH(2-) + UDP-N-acetyl-3-O-(1-carboxylatovinyl)-alpha-D-glucosamine <=> UDP-N-acetyl-alpha-D-muramate + NAD(+) | intracellular | 1.1.1.158 | KTR9_0663 | -
MNXR55988_i: UDP-N-acetylmuramate:NADP+ oxidoreductase | H(+) + UDP-N-acetyl-3-O-(1-carboxylatovinyl)-alpha-D-glucosamine + NADPH <=> NADP(+) + UDP-N-acetyl-alpha-D-muramate | intracellular | 1.1.1.158 | KTR9_0663 | -
MNXR56541_i: undecaprenyl-diphosphate phosphohydrolase | H2O + Undecaprenyl diphosphate <=> H(+) + ditrans,octacis-undecaprenyl phosphate + phosphate | intracellular | 3.6.1.27 | KTR9_2347 | -
MNXR59903_i: UDPMurAc(oyl-L-Ala-D-gamma-Glu-L-Lys-D-Ala-D-Ala):undecaprenyl-phosphate phospho-N-acetylmuramoyl-pentapeptide-transferase | undecaprenyldiphosphonato-N-acetylmuramoyl-L-alanyl-D-gamma-glutamyl-L-lysyl-D-alanyl-D-alanine + UMP(2-) <=> UDP-N-acetyl-alpha-D-muramoyl-L-alanyl-gamma-D-glutamyl-L-lysyl-D-alanyl-D-alanine + ditrans,octacis-undecaprenyl phosphate | intracellular | 2.7.8.13 | KTR9_3011 | -
MNXR36199_i: UDP-N-acetylmuramoyl-L-alanyl-gamma-D-glutamyl-meso-2,6-diaminopimeloyl-D-alanyl-D-alanine:undecaprenyl-phosphate phospho-N-acetylmuramoyl-pentapeptide-transferase | UDP-N-acetylmuramoyl-L-alanyl-D-glutamyl-6-carboxy-L-lysyl-D-alanyl-D-alanine + ditrans,octacis-undecaprenyl phosphate <=> N-acetylmuramoyl-L-alanyl-D-glutamyl-meso-2,6-diaminopimelyl-D-alanyl-D-alanine-diphosphoundecaprenol + UMP(2-) | intracellular | 2.7.8.13 | KTR9_3011 | -
MNXR55985_i: UDP-N-acetyl-D-glucosamine:undecaprenyl-diphospho-N-acetylmuramoyl-L-alanyl-gamma-D-glutamyl-meso-2,6-diaminopimeloyl-D-alanyl-D-alanine 4-beta-N-acetylglucosaminlytransferase | H(+) + N-acetylmuramoyl-L-alanyl-D-glutamyl-meso-2,6-diaminopimelyl-D-alanyl-D-alanine-diphosphoundecaprenyl-N-acetylglucosamine + UDP <=> N-acetylmuramoyl-L-alanyl-D-glutamyl-meso-2,6-diaminopimelyl-D-alanyl-D-alanine-diphosphoundecaprenol + UDP-N-acetyl-alpha-D-glucosamine(2-) | intracellular | 2.4.1.227 | KTR9_3008 | -
MNXR55980_i: Phosphoenolpyruvate:UDP-N-acetyl-D-glucosamine 1-carboxyvinyl-transferase | UDP-N-acetyl-alpha-D-glucosamine(2-) + phosphoenolpyruvate <=> UDP-N-acetyl-3-O-(1-carboxylatovinyl)-alpha-D-glucosamine + phosphate | intracellular | 2.5.1.7 | KTR9_1871 | -
MNXR55984_i: UDP-N-acetyl-D-glucosamine:N-acetyl-alpha-D-muramyl(oyl-L-Ala-gamma-D-Glu-L-Lys-D-Ala-D-Ala)-diphosphoundecaprenol 4-beta-N-acetylglucosaminlytransferase | H(+) + undecaprenyldiphosphonato-N-acetyl-(N-acetylglucosaminyl)muramoyl-L-alanyl-gamma-D-glutamyl-L-lysyl-D-alanyl-D-alanine + UDP <=> undecaprenyldiphosphonato-N-acetylmuramoyl-L-alanyl-D-gamma-glutamyl-L-lysyl-D-alanyl-D-alanine + UDP-N-acetyl-alpha-D-glucosamine(2-) | intracellular | 2.4.1.227 | KTR9_3008 | -